Organism: Malus domestica. Proteins placed by automatic annotation (unreviewed entries).

Sub-pathway: dUMP from dCTP (dUTP route)
Step 2 of 2: dUTP diphosphatase (EC 3.6.1.23). Genes: DVH24_012860 (A0A498HNZ5), DVH24_020252 (A0A498J651), DVH24_020251 (A0A498J6E7)
  dUTP + H2O = dUMP + diphosphate + H(+) [RHEA:10248]

Pathway: dUMP biosynthesis (pyrimidine metabolism) in Malus domestica.
